AMP biosynthesis via de novo pathway in Celeribacter marinus

Class: Purine metabolism. Proteins placed by automatic annotation (unreviewed entries).

Sub-pathway: AMP from IMP
Step 1 of 2: adenylosuccinate synthase (EC 6.3.4.4). Genes: purA (IMCC12053_2502, A0A0P0ACA3)
  IMP + L-aspartate + GTP = N(6)-(1,2-dicarboxyethyl)-AMP + GDP + phosphate + 2 H(+) [RHEA:15753]
Step 2 of 2: adenylosuccinate lyase (EC 4.3.2.2). Genes: IMCC12053_685 (A0A0P0A996)
  N(6)-(1,2-dicarboxyethyl)-AMP = fumarate + AMP [RHEA:16853]
  (2S)-2-[5-amino-1-(5-phospho-beta-D-ribosyl)imidazole-4-carboxamido]succinate = 5-amino-1-(5-phospho-beta-D-ribosyl)imidazole-4-carboxamide + fumarate [RHEA:23920]
